Organism: Homo sapiens
Evidence: text mining, prediction, high-throughput screens or automatic expansion of pathway diagrams; not curated as such by hand

Text-mined or predicted regulation:
Transcription factors without a cited paper, each regulates transcription of [this gene product]: E2F1, EGR1, FOS, STAT1, ZNF263 [PAZAR, DoRothEA confidence D]; EP300 [ENCODE-distal]; MBD2 [ReMap, DoRothEA confidence D]

Target: BTNL9
Identifier: Q6UXG8
Protein name: Butyrophilin-like protein 9